Tricarboxylic acid cycle in Zosterops borbonicus

Class: Carbohydrate metabolism. Proteins placed by automatic annotation (unreviewed entries).

Sub-pathway: isocitrate from oxaloacetate
Step 1 of 2: citrate synthase (unknown stereospecificity) (EC 2.3.3.16); citrate (Si)-synthase (EC 2.3.3.1). Genes: HGM15179_019879 (A0A8K1D8U0)
  oxaloacetate + acetyl-CoA + H2O = citrate + CoA + H(+) [RHEA:16845]
Step 2 of 2: aconitate hydratase (EC 4.2.1.3). Genes: HGM15179_012053 (A0A8K1GB89)
  citrate = D-threo-isocitrate [RHEA:10336]

Sub-pathway: succinate from succinyl-CoA (ligase route)
Step 1 of 1: succinate--CoA ligase (ADP-forming) (EC 6.2.1.5). Genes: SUCLA2 (HGM15179_006653, A0A8K1GK76)
  succinate + ATP + CoA = succinyl-CoA + ADP + phosphate [RHEA:17661]
Step 1 of 1: succinate--CoA ligase (ADP-forming) (EC 6.2.1.5); succinate--CoA ligase (GDP-forming) (EC 6.2.1.4). Genes: SUCLG1 (HGM15179_007957, A0A8K1GJE9)
  succinate + ATP + CoA = succinyl-CoA + ADP + phosphate [RHEA:17661]
  GTP + succinate + CoA = succinyl-CoA + GDP + phosphate [RHEA:22120]
Step 1 of 1: succinate--CoA ligase (GDP-forming) (EC 6.2.1.4). Genes: SUCLG2 (HGM15179_005616, A0A8K1LPN2)
  GTP + succinate + CoA = succinyl-CoA + GDP + phosphate [RHEA:22120]

Sub-pathway: fumarate from succinate (eukaryal route)
Step 1 of 1: succinate dehydrogenase (EC 1.3.5.1). Genes: HGM15179_001865 (A0A8K1GWY0)
  a quinone + succinate = fumarate + a quinol [RHEA:40523]
  (S)-malate + a quinone = enol-oxaloacetate + a quinol [RHEA:79831]
  (R)-malate + a quinone = enol-oxaloacetate + a quinol [RHEA:79827]
Step 1 of 1: succinate dehydrogenase (EC 1.3.5.1). Genes: HGM15179_001480 (A0A8K1LTF6)
  a quinone + succinate = fumarate + a quinol [RHEA:40523]
  (S)-malate + a quinone = enol-oxaloacetate + a quinol [RHEA:79831]
  (R)-malate + a quinone = enol-oxaloacetate + a quinol [RHEA:79827]
  a ubiquinone + succinate = a ubiquinol + fumarate [RHEA:13713]

Sub-pathway: (S)-malate from fumarate
Step 1 of 1: fumarate hydratase (EC 4.2.1.2). Genes: HGM15179_001481 (A0A8K1LSX7)
  (S)-malate = fumarate + H2O [RHEA:12460]
